L-homocysteine biosynthesis in Drosophila mojavensis

Class: Amino-acid biosynthesis. Proteins placed by automatic annotation (unreviewed entries).

Sub-pathway: L-homocysteine from S-adenosyl-L-homocysteine
Step 1 of 1: adenosylhomocysteinase (EC 3.13.2.1). Genes: Dmoj\GI23750 (Dmoj_GI23750, B4KBL6), Dmoj\GI12116 (Dmoj_GI12116, B4KVE3), Dmoj\GI15339 (Dmoj_GI15339, B4L1T2)
  S-adenosyl-L-homocysteine + H2O = L-homocysteine + adenosine [RHEA:21708]
